Lama1
Organism: Rattus norvegicus (translated from human by orthology)
Evidence: text mining, prediction, high-throughput screens or automatic expansion of pathway diagrams; not curated as such by hand
Identifier: D4A409

Text-mined or predicted regulation:
Esr1 induces transcription of Lama1 [ExTRI; PMID 14734499]
Gata6 (Transcription factor GATA-6) induces transcription of Lama1 [ExTRI; PMID 15456727]
Transcription factors without a cited paper, each regulates transcription of Lama1: A0A8I5ZMQ8, Foxa1, Hnf4a, Mitf, Tp53 [PAZAR, DoRothEA confidence D]; A0A8I5ZPH2 [ReMap, DoRothEA confidence D]; Egr1 [JASPAR, PAZAR, DoRothEA confidence C]